Organism: Desulfovibrio piger. Proteins placed by automatic annotation (unreviewed entries).

Sub-pathway: sn-glycerol 3-phosphate from glycerol
Step 1 of 1: glycerol kinase (EC 2.7.1.30). Genes: glpK (DESPIGER_0248, A0A1K1LBQ9)
  glycerol + ATP = sn-glycerol 3-phosphate + ADP + H(+) [RHEA:21644]

Not placed at a step:
Other members. Genes: DESPIGER_0671 (A0A1K1LCW6)

Pathway: glycerol degradation via glycerol kinase pathway (polyol metabolism) in Desulfovibrio piger.
